Organism: Ruegeria intermedia. Proteins placed by automatic annotation (unreviewed entries).

Sub-pathway: L-seryl-tRNA(Sec) from L-serine and tRNA(Sec)
Step 1 of 1: serine--tRNA ligase (EC 6.1.1.11). Genes: serS (SAMN05444279_10430, A0A1M4UF61)
  tRNA(Ser) + L-serine + ATP = L-seryl-tRNA(Ser) + AMP + diphosphate + H(+) [RHEA:12292]
  tRNA(Sec) + L-serine + ATP = L-seryl-tRNA(Sec) + AMP + diphosphate + H(+) [RHEA:42580]

Pathway: selenocysteinyl-tRNA(Sec) biosynthesis (aminoacyl-trna biosynthesis) in Ruegeria intermedia.
